Organism: Aurantiacibacter spongiae. Proteins placed by automatic annotation (unreviewed entries).

Sub-pathway: N(2)-acetyl-L-ornithine from L-glutamate
Step 1 of 4: amino-acid N-acetyltransferase (EC 2.3.1.1); glutamate N-acetyltransferase (EC 2.3.1.35). Genes: argJ (EG799_13680, A0A3N5D0Q0)
  L-glutamate + acetyl-CoA = N-acetyl-L-glutamate + CoA + H(+) [RHEA:24292]
  N(2)-acetyl-L-ornithine + L-glutamate = N-acetyl-L-glutamate + L-ornithine [RHEA:15349]
Step 2 of 4: acetylglutamate kinase (EC 2.7.2.8). Genes: argB (EG799_08380, A0A3N5DM46)
  N-acetyl-L-glutamate + ATP = N-acetyl-L-glutamyl 5-phosphate + ADP [RHEA:14629]
Step 3 of 4: N-acetyl-gamma-glutamyl-phosphate reductase (EC 1.2.1.38). Genes: argC (EG799_10745, A0A3N5CZ97)
  N-acetyl-L-glutamate 5-semialdehyde + phosphate + NADP(+) = N-acetyl-L-glutamyl 5-phosphate + NADPH + H(+) [RHEA:21588]
Step 4 of 4: acetylornithine transaminase (EC 2.6.1.11). Genes: argD (EG799_06375, A0A3N5CQH8)
  N(2)-acetyl-L-ornithine + 2-oxoglutarate = N-acetyl-L-glutamate 5-semialdehyde + L-glutamate [RHEA:18049]

Sub-pathway: carbamoyl phosphate from bicarbonate
Step 1 of 1: carbamoyl-phosphate synthase (glutamine-hydrolyzing) (EC 6.3.5.5). Genes: carA (EG799_00200, A0A3N5CMQ7)
  hydrogencarbonate + L-glutamine + 2 ATP + H2O = carbamoyl phosphate + L-glutamate + 2 ADP + phosphate + 2 H(+) [RHEA:18633]
  L-glutamine + H2O = L-glutamate + NH4(+) [RHEA:15889]
Step 1 of 1: carbamoyl-phosphate synthase (glutamine-hydrolyzing) (EC 6.3.5.5); carbamoyl-phosphate synthase (ammonia) (EC 6.3.4.16). Genes: carB (EG799_00215, A0A3N5CPE1)
  hydrogencarbonate + L-glutamine + 2 ATP + H2O = carbamoyl phosphate + L-glutamate + 2 ADP + phosphate + 2 H(+) [RHEA:18633]
  hydrogencarbonate + NH4(+) + 2 ATP = carbamoyl phosphate + 2 ADP + phosphate + 2 H(+) [RHEA:18029]

Sub-pathway: L-arginine from L-ornithine and carbamoyl phosphate
Step 2 of 3: argininosuccinate synthase (EC 6.3.4.5). Genes: argG (EG799_02855, A0A3N5CVK9)
  L-citrulline + L-aspartate + ATP = 2-(N(omega)-L-arginino)succinate + AMP + diphosphate + H(+) [RHEA:10932]
Step 3 of 3: argininosuccinate lyase (EC 4.3.2.1). Genes: argH (EG799_03855, A0A3N5DGP4)
  2-(N(omega)-L-arginino)succinate = fumarate + L-arginine [RHEA:24020]

Pathway: L-arginine biosynthesis (amino-acid biosynthesis) in Aurantiacibacter spongiae.
